Gut microbiome atlas model msp_1479: Reactions with no subsystem (part 1 of 2)
Organism: unclassified Clostridium (metagenomic species pangenome msp_1479)
375 reactions.

reaction | equation | compartment | EC | gene rule | PMID
rxn00066: NADH:hydrogen-peroxide oxidoreductase | NADH + H2O2 + H+ -> 2 H2O + NAD | cytosol | 1.11.1.1 | - | -
rxn00067: CoA:NAD+ oxidoreductase | NADH + H+ + CoA-disulfide -> NAD + 2 CoA | cytosol | 1.8.1.14 | - | -
rxn00070: glutathione:NAD+ oxidoreductase | NADH + H+ + Oxidized glutathione -> NAD + 2 GSH | cytosol | 1.8.1.7 | - | -
Biomass_Bacteria | 54.613 H2O + 59.98 ATP + 0.001787 NAD + 4.5e-05 NADH + 0.000335 NADPH + 0.000112 NADP + 0.000168 CoA + 0.01128 NH3 + 0.000223 FAD + 0.000223 Pyridoxal phosphate + 0.000223 S-Adenosyl-L-methionine + 0.000279 Acetyl-CoA + 0.2557 L-Glutamate + 0.000223 Heme + 0.003008 Mn2+ + 0.5953 Glycine + 0.003008 Zn2+ + 0.4991 L-Alanine + 0.2091 GTP + 0.3334 L-Lysine + 0.2342 L-Aspartate + 0.000223 GSH + 0.00376 Sulfate + 0.2874 L-Arginine + 0.1298 CTP + 0.2557 L-Glutamine + 0.2097 L-Serine + 0.000223 TPP + 0.003008 Cu2+ + 0.1493 L-Methionine + 0.1401 UTP + 0.004512 Ca2+ + 0.05523 L-Tryptophan + 0.18 L-Phenylalanine + 0.134 L-Tyrosine + 3.1e-05 Malonyl-CoA + 9.8e-05 Succinyl-CoA + 0.08899 L-Cysteine + 0.000223 Tetrahydrofolate + 0.004512 Cl- + 0.4378 L-Leucine + 0.02481 dATP + 0.03327 Putrescine + 0.0921 L-Histidine + 0.000223 5-10-Methylenetetrahydrofolate + 0.2148 L-Proline + 0.2342 L-Asparagine + 0.003008 Co2+ + 0.4119 L-Valine + 0.2465 L-Threonine + 0.000223 10-Formyltetrahydrofolate + 0.000223 Chorismate + 0.000223 Riboflavin + 0.02561 dGTP + 0.007519 Mg + 0.006744 Spermidine + 0.2823 L-Isoleucine + 0.000223 5-Methyltetrahydrofolate + 0.02561 dCTP + 0.02481 TTP + 0.000223 Siroheme + 5.5e-05 Bactoprenyl diphosphate + 0.006767 Fe2+ + 0.006767 fe3 + 0.001345 two linked disacharide tripeptide murein units (uncrosslinked, middle of chain) + 0.000605 two disacharide linked murein units, tripeptide crosslinked tetrapeptide (A2pm->D-ala) (middle of chain) + 0.005381 two linked disacharide tetrapeptide murein units (uncrosslinked, middle of chain) + 0.005448 two disacharide linked murein units, tetrapeptide corsslinked tetrapeptide (A2pm->D-ala) (middle of chain) + 0.000673 three disacharide linked murein units (tetrapeptide crosslinked tetrapeptide (A2pm->D-ala) & tetrapeptide corsslinked tetrapeptide (A2pm->D-ala)) (middle of chain) -> 59.81 ADP + 58.8062 Phosphate + 0.7498 PPi + 59.81 H+ + Biomass | cytosol | - | - | -
rxn00106: Triphosphate phosphohydrolase | Phosphate + PPi -> H2O + Triphosphate | cytosol | 3.6.1.25, 3.6.1.1 | - | -
rxn10052: adenylate kinase (Inorganic triphosphate) | AMP + H+ + Triphosphate <-> ADP + PPi | cytosol | 2.7.4.3 | - | -
rxn00137: Adenosine 3',5'-bisphosphate 3'(2')-phosphohydrolase | H2O + Adenosine 3-5-bisphosphate -> Phosphate + AMP + H+ | cytosol | 3.1.3.7 | - | -
rxn00142: S-Adenosyl-L-homocysteine aminohydrolase | NH3 + S-Inosyl-L-homocysteine -> H2O + S-Adenosyl-homocysteine + H+ | cytosol | 3.5.4.28 | - | -
rxn02776: S-Adenosyl-L-methionine:uroporphyrin-III C-methyltransferase | 2 S-Adenosyl-L-methionine + 2 H+ + Uroporphyrin III <-> 2 S-Adenosyl-homocysteine + Sirohydrochlorin | cytosol | 2.1.1.107 | - | -
rxn04051: precorrin-6Y C5,15-methyltransferase (decarboxylating) | 2 S-Adenosyl-L-methionine + Cobalt-precorrin 6B <-> CO2 + 2 S-Adenosyl-homocysteine + H+ + Cobalt-precorrin 8 | cytosol | 2.1.1.132 | - | -
rxn09557: uroporphyrinogen methyltransferase | 2 S-Adenosyl-L-methionine + UroporphyrinogenIII <-> 2 S-Adenosyl-homocysteine + 4 H+ + Sirohydrochlorin | cytosol | 2.1.1.107 | - | -
rxn12221: sirohydrochlorin ferrochelatase | Fe2+ + Sirohydrochlorin <-> 2 H+ + Siroheme | cytosol | - | - | -
rxn00144: 2,3-Diaminopropionate ammonia-lyase | H2O + H+ + 2,3-Diaminopropionate -> 2 NH3 + Pyruvate | cytosol | 4.3.1.15 | - | -
rxn00950: Cystathionine L-homocysteine-lyase (deaminating) | H2O + Cystathionine <-> NH3 + Pyruvate + Homocysteine | cytosol | 4.4.1.8 | - | -
rxn02185: 2-Acetolactate pyruvate-lyase (carboxylating) | TPP + ALCTT <-> Pyruvate + 2-Hydroxyethyl-ThPP | cytosol | 2.2.1.6 | - | -
rxn05938 | CoA + Pyruvate + Oxidizedferredoxin -> CO2 + Acetyl-CoA + H+ + Reducedferredoxin | cytosol | 1.2.7.1 | - | -
rxn01133: Acetyl-CoA:maltose O-acetyltransferase | Acetyl-CoA + Maltose -> CoA + Acetyl-maltose | cytosol | 2.3.1.79 | - | -
rxn06190: Acyl-CoA:beta-D-galactoside 6-acetyltransferase | Acetyl-CoA + beta-D-Galactoside -> CoA + 6-Acetyl-beta-D-galactoside | cytosol | 2.3.1.18 | - | -
rxn06673: Acetyl-CoA:carbon-dioxide ligase (ADP-forming) | Acetyl-CoA + Carboxybiotin-carboxyl-carrier protein -> Malonyl-CoA + Holo-[carboxylase] | cytosol | 6.4.1.2 | - | -
rxn06672: biotin-carboxyl-carrier-protein:carbon-dioxide ligase (ADP-forming) | ATP + H2CO3 + Holo-[carboxylase] <-> ADP + Phosphate + H+ + Carboxybiotin-carboxyl-carrier protein | cytosol | 6.3.4.14 | - | -
rxn08607: D-glucose O-acetyltransferase | Acetyl-CoA + D-Glucose -> CoA + 6-Acetyl-D-glucose | cytosol | 2.3.1.79 | - | -
rxn11984: Acetyl-CoA:histone acetyltransferase | Acetyl-CoA + Histone-L-lysine -> CoA + Acetylhistone | cytosol | 2.3.1.48 | - | -
rxn14279: acetyl-CoA:phosphinothricin N-acetyltransferase | Acetyl-CoA + Phosphinothricin <-> CoA + N-Acetylphinothricin | cytosol | 2.3.1.183 | - | -
rxn05760: L-Glutamate:ferredoxin oxidoreductase (transaminating) | 2 L-Glutamate + Oxidizedferredoxin <-> 2-Oxoglutarate + L-Glutamine + 2 H+ + Reducedferredoxin | cytosol | 1.4.7.1 | - | -
rxn02339: 4-Hydroxy-L-glutamate:2-oxoglutarate aminotransferase | 2-Oxoglutarate + 4-Hydroxy-L-glutamate <-> L-Glutamate + 4-Hydroxy-2-oxoglutarate | cytosol | 2.6.1.23, 2.6.1.1 | - | -
rxn05794: Oxalosuccinate:NADP+ oxidoreductase (decarboxylating) | NADPH + CO2 + 2-Oxoglutarate -> NADP + 2 H+ + Oxalosuccinate | cytosol | 1.1.1.42 | - | -
rxn05939: 2-oxoglutarate synthase (rev) | CO2 + H+ + Succinyl-CoA + Reducedferredoxin <-> CoA + 2-Oxoglutarate + Oxidizedferredoxin | cytosol | 1.2.7.3 | - | -
rxn05759: Reduced ferredoxin:H+ oxidoreductase | 2 Oxidizedferredoxin + H2 -> 2 H+ + 2 Reducedferredoxin | cytosol | 1.12.7.2 | - | -
rxn05937: Ferredoxin:NADP+ oxidoreductase | NADP + H+ + Reducedferredoxin <-> NADPH + Oxidizedferredoxin | cytosol | 1.18.1.2 | - | -
rxn05940: 2-oxobutanoate:ferredoxin 2-oxidoreductase (CoA-propionylating) | CoA + 2-Oxobutyrate + Oxidizedferredoxin <-> CO2 + H+ + Propionyl-CoA + Reducedferredoxin | cytosol | 1.2.7.1, 1.2.7.2 | - | -
rxn06200: Phosphoenolpyruvate:protein-L-histidine N-pros-phosphotransferase | Pyruvate + H+ + Protein N-pros-phosphohistidine -> Phosphoenolpyruvate + Protein histidine | cytosol | 2.7.3.9 | - | -
rxn00411: CTP:pyruvate O2-phosphotransferase | Phosphoenolpyruvate + CDP -> Pyruvate + CTP | cytosol | 2.7.1.40 | - | -
rxn10951: PDH2 | CoA + Pyruvate + FMN + H+ -> CO2 + Acetyl-CoA + FMNH2 | cytosol | 1.2.7.1 | - | -
rxn11007: TMDSf | 5-10-Methylenetetrahydrofolate + dUMP + FMNH2 <-> FMN + Tetrahydrofolate + dTMP | cytosol | 2.1.1.45 | - | -
rxn00685: 5,6,7,8-Tetrahydrofolate:NAD+ oxidoreductase | NAD + Tetrahydrofolate -> NADH + 3 H+ + Folate | cytosol | 1.5.1.3 | - | -
rxn00687: 5,6,7,8-Tetrahydrofolate:NADP+ oxidoreductase | NADP + Tetrahydrofolate -> NADPH + 3 H+ + Folate | cytosol | 1.5.1.3 | - | -
rxn90004 | Pyruvate + dCTP <-> Phosphoenolpyruvate + dCDP | cytosol | 2.7.1.40 | - | -
rxn00460: UTP:pyruvate O2-phosphotransferase | UDP + Phosphoenolpyruvate -> Pyruvate + UTP | cytosol | 2.7.1.40 | - | -
rxn90005 | Pyruvate + TTP <-> Phosphoenolpyruvate + dTDP | cytosol | 2.7.1.40 | - | -
rxn00517: ITP:pyruvate O2-phosphotransferase | Phosphoenolpyruvate + IDP -> Pyruvate + ITP | cytosol | 2.7.1.40 | - | -
rxn00557: ITP:D-fructose-6-phosphate 1-phosphotransferase | ITP + D-fructose-6-phosphate -> IDP + D-fructose-1,6-bisphosphate | cytosol | 2.7.1.11 | - | -
rxn08067: adentylate kinase (ITP) | AMP + ITP <-> ADP + IDP | cytosol | 2.7.4.3 | - | -
rxn01348: ITP:Sedoheptulose 7-phosphate 1-phosphotransferase | ITP + Sedoheptulose7-phosphate -> IDP + Sedoheptulose 1,7-bisphosphate | cytosol | 2.7.1.11 | - | -
rxn00556: UTP:D-fructose-6-phosphate 1-phosphotransferase | UTP + D-fructose-6-phosphate -> UDP + D-fructose-1,6-bisphosphate | cytosol | 2.7.1.11 | - | -
rxn01347: UTP:Sedoheptulose 7-phosphate 1-phosphotransferase | UTP + Sedoheptulose7-phosphate -> UDP + Sedoheptulose 1,7-bisphosphate | cytosol | 2.7.1.11 | - | -
rxn09486: UDP-N-acetylglucosamine diphosphorylase | UTP + N-Acetyl-D-glucosamine1-phosphate <-> PPi + UDP-N-acetyl-D-galactosamine | cytosol | 2.7.7.23 | - | -
rxn09340: UDP-N-acetyl-D-galactosamine pyrophosphohydrolase (periplasm) | H2O + UDP-N-acetyl-D-galactosamine -> UMP + N-Acetyl-D-galactosamine 1-phosphate | cytosol | 3.6.1.45 | - | -
rxn03902: UDPMurAc(oyl-L-Ala-D-gamma-Glu-L-Lys-D-Ala-D-Ala):undecaprenyl- | Undecaprenylphosphate + UDP-N-acetylmuramoyl-L-alanyl-D-glutamyl-L-lysyl-D-alanyl-D-alanine <-> UMP + N-acetylmuramoyl-L-alanyl-D-glutamyl-L-lysyl-D-alanyl-D-alanine-diphosphoundecaprenol | cytosol | 2.7.8.13 | - | -
rxn03405: UDP-N-acetylglucosamine-N-acetylmuramyl-(pentapeptide)pyrophosphoryl-undecaprenol N-acetylglucosamine transferase | UDP-N-acetylglucosamine + N-acetylmuramoyl-L-alanyl-D-glutamyl-L-lysyl-D-alanyl-D-alanine-diphosphoundecaprenol <-> UDP + Undecaprenyl-diphospho-N-acetylmuramoyl-(N-acetylglucosamine)-L-alanyl-D-glutamyl-L-lysyl-D-alanyl-D-alanine | cytosol | 2.4.1.227 | - | -
rxn03406: Undecaprenyl-diphospho-N-acetylmuramoyl-(N-acetylglucosamine)- | ATP + NH3 + Undecaprenyl-diphospho-N-acetylmuramoyl-(N-acetylglucosamine)-L-alanyl-D-glutamyl-L-lysyl-D-alanyl-D-alanine -> ADP + Phosphate + H+ + Undecaprenyl-diphospho-N-acetylmuramoyl-(N-acetylglucosamine)-L-alanyl-D-glutaminyl-L-lysyl-D-alanyl-D-alanine | cytosol | 6.3.1.2 | - | -
rxn00554: CTP:D-fructose-6-phosphate 1-phosphotransferase | CTP + D-fructose-6-phosphate -> CDP + D-fructose-1,6-bisphosphate | cytosol | 2.7.1.11 | - | -
rxn01346: CTP:Sedoheptulose 7-phosphate 1-phosphotransferase | CTP + Sedoheptulose7-phosphate -> CDP + Sedoheptulose 1,7-bisphosphate | cytosol | 2.7.1.11 | - | -
rxn09237: ribonucleoside-triphosphate reductase (CTP) (flavodoxin) | CTP + flavodoxin (reduced) <-> H2O + dCTP + flavodoxin (oxidized) | cytosol | - | - | -
rxn08519: flavodoxin reductase (NADPH) | NADPH + H+ + flavodoxin (oxidized) <-> NADP + flavodoxin (reduced) | cytosol | 1.18.1.2 | - | -
rxn09235: ribonucleoside-triphosphate reductase (ATP) (flavodoxin) | ATP + flavodoxin (reduced) <-> H2O + dATP + flavodoxin (oxidized) | cytosol | - | - | -
rxn10003: phosphopantothenate-cysteine ligase | CTP + L-Cysteine + 4-phosphopantothenate -> Phosphate + H+ + CDP + (R)-4'-Phosphopantothenoyl-L-cysteine | cytosol | 6.3.2.5 | - | -
rxn03194: (S)-2-Aceto-2-hydroxybutanoate pyruvate-lyase (carboxylating) | 2-Oxobutyrate + 2-Hydroxyethyl-ThPP -> TPP + 2-Aceto-2-hydroxybutanoate | cytosol | 2.2.1.6 | - | -
rxn04676: D-xylulose-5-phosphate:thiamin diphosphate | TPP + D-Xylulose5-phosphate <-> Glyceraldehyde3-phosphate + 2-(1,2-Dihydroxyethyl)-TPP | cytosol | 2.2.1.1, 2.2.1.3 | - | -
rxn04678: D-Sedoheptulose-7-phosphate:thiamin diphosphate | TPP + Sedoheptulose7-phosphate <-> ribose-5-phosphate + 2-(1,2-Dihydroxyethyl)-TPP | cytosol | 2.2.1.1 | - | -
rxn00547: ATP:D-fructose 6-phosphotransferase | ATP + D-Fructose -> ADP + D-fructose-6-phosphate | cytosol | 2.7.1.1, 2.7.1.4 | - | -
rxn00551: Pyrophosphate:D-fructose-6-phosphate 1-phosphotransferase | PPi + D-fructose-6-phosphate -> Phosphate + H+ + D-fructose-1,6-bisphosphate | cytosol | 2.7.1.90 | - | -
rxn00558: D-Glucose-6-phosphate ketol-isomerase | D-glucose-6-phosphate <-> D-fructose-6-phosphate | cytosol | 5.3.1.9 | - | -
rxn00559: D-Mannose-6-phosphate ketol-isomerase | D-mannose-6-phosphate <-> D-fructose-6-phosphate | cytosol | 5.3.1.8 | - | -
rxn00608: 6-Phospho-beta-D-glucosyl-(1,4)-D-gluxose glucohydrolase | H2O + cellobiose 6-phoshate -> D-Glucose + D-glucose-6-phosphate | cytosol | 3.2.1.86 | - | -
rxn08129: Amylomaltase (maltohexaose) | Maltose + Maltohexaose <-> D-Glucose + Maltoheptaose | cytosol | 2.4.1.25 | - | -
rxn09502: Glucokinase | ATP + D-Glucose -> ADP + beta-D-Glucose 6-phosphate | cytosol | 2.7.1.2 | - | -
rxn09978: beta-glucosidase (methyl-alpha-D-glucoside) | H2O + alpha-Methyl-D-glucoside <-> D-Glucose + Methanol | cytosol | 3.2.1.21 | - | -
rxn09979: beta-glucosidase | H2O + beta-Methylglucoside <-> D-Glucose + Methanol | cytosol | 3.2.1.21 | - | -
rxn06196: Protein-L-glutamate-O4-methyl-ester acylhydrolase | H2O + Protein glutamate methyl ester <-> H+ + Methanol + Protein glutamate | cytosol | 3.1.1.61 | - | -
rxn06195: S-Adenosyl-L-methionine:protein-L-glutamate O-methyltransferase | S-Adenosyl-L-methionine + Protein glutamate -> S-Adenosyl-homocysteine + Protein glutamate methyl ester | cytosol | 2.1.1.80 | - | -
rxn00622: Glycerophosphodiester glycerophosphohydrolase | H2O + Glycerophosphodiester -> Alcohol + Glycerol-3-phosphate | cytosol | 3.1.4.46 | - | -
rxn12013: thiol-containing-reductant:hydroperoxide oxidoreductase | H2O + Alcohol + R-S-S-R -> 2 RSH + ROOH | cytosol | 1.11.1.15 | - | -
rxn07199: thiol-containing-reductant:hydroperoxide oxidoreductase | 2 RSH + ROOH <-> H2O + ROH + R-S-S-R | cytosol | 1.11.1.15 | - | -
rxn05269: G3POA_BS | Glycerol-3-phosphate + 0.1 Palmitoyl-CoA + 0.03 strcoa + 0.03 Myristoyl-CoA + 0.07 fa11coa + 0.17 fa12coa + 0.01 fa1coa + 0.2 fa3coa + 0.34 fa4coa + 0.05 fa6coa <-> CoA + 0.01 1ag3p_BS | cytosol | 2.3.1.15 | - | -
rxn10410: glycerol-3-phosphate O-acyltransferase | Glycerol-3-phosphate + 0.1 Palmitoyl-CoA + 0.03 strcoa + 0.03 Myristoyl-CoA + 0.07 Iso-C17:0 CoA + 0.17 Anteiso-C17:0 CoA + 0.01 Iso-C14:0 CoA + 0.2 Iso-C15:0 CoA + 0.34 Anteiso-C15:0 CoA + 0.05 Iso-C16:0 CoA <-> CoA + 0.01 1ag3p_BS | cytosol | 2.3.1.15 | - | -
rxn08546: glycerol-3-phosphate acyltransferase (C12:0) | Glycerol-3-phosphate + Dodecanoyl-ACP -> ACP + 1-dodecanoyl-sn-glycerol 3-phosphate | cytosol | 2.3.1.15 | - | -
rxn08085: 1-tetradec-7-enoyl-sn-glycerol 3-phosphate O-acyltransferase (n-C14:1) | Tetradecenoyl-ACP + 1-tetradec-7-enoyl-sn-glycerol 3-phosphate <-> ACP + 1,2-ditetradec-7-enoyl-sn-glycerol 3-phosphate | cytosol | 2.3.1.51 | - | -
rxn08089: 1-octadec-7-enoyl-sn-glycerol 3-phosphate O-acyltransferase (n-C18:1) | Octadecenoyl-ACP + 1-octadec-11-enoyl-sn-glycerol 3-phosphate <-> ACP + 1,2-dioctadec-11-enoyl-sn-glycerol 3-phosphate | cytosol | 2.3.1.51 | - | -
rxn08548: glycerol-3-phosphate acyltransferase (C14:1) | Glycerol-3-phosphate + Tetradecenoyl-ACP <-> ACP + 1-tetradec-7-enoyl-sn-glycerol 3-phosphate | cytosol | 2.3.1.15 | - | -
rxn08552: glycerol-3-phosphate acyltransferase (C18:1) | Glycerol-3-phosphate + Octadecenoyl-ACP <-> ACP + 1-octadec-11-enoyl-sn-glycerol 3-phosphate | cytosol | 2.3.1.15 | - | -
rxn08802: Lysophospholipase L1 (2-acylglycerophosphotidate, n-C18:1) (periplasm) | H2O + 1-octadec-11-enoyl-sn-glycerol 3-phosphate -> H+ + Glycerol-3-phosphate + octadecenoate | cytosol | 3.1.1.5 | - | -
rxn08547: glycerol-3-phosphate acyltransferase (C14:0) | Glycerol-3-phosphate + Myristoyl-ACP -> ACP + 1-tetradecanoyl-sn-glycerol 3-phosphate | cytosol | 2.3.1.15 | - | -
rxn08084: 1-tetradecanoyl-sn-glycerol 3-phosphate O-acyltransferase (n-C14:0) | Myristoyl-ACP + 1-tetradecanoyl-sn-glycerol 3-phosphate -> ACP + 1,2-ditetradecanoyl-sn-glycerol 3-phosphate | cytosol | 2.3.1.51 | - | -
rxn08797: Lysophospholipase L1 (2-acylglycerophosphotidate, n-C14:0) (periplasm) | H2O + 1-tetradecanoyl-sn-glycerol 3-phosphate -> H+ + Glycerol-3-phosphate + Myristic acid | cytosol | 3.1.1.5 | - | -
rxn08549: glycerol-3-phosphate acyltransferase (C16:0) | Glycerol-3-phosphate + Palmitoyl-ACP -> ACP + 1-hexadecanoyl-sn-glycerol 3-phosphate | cytosol | 2.3.1.15 | - | -
rxn08086: 1-hexadecanoyl-sn-glycerol 3-phosphate O-acyltransferase (n-C16:0) | Palmitoyl-ACP + 1-hexadecanoyl-sn-glycerol 3-phosphate -> ACP + 1,2-dihexadecanoyl-sn-glycerol 3-phosphate | cytosol | 2.3.1.51 | - | -
rxn08799: Lysophospholipase L1 (2-acylglycerophosphotidate, n-C16:0) (periplasm) | H2O + 1-hexadecanoyl-sn-glycerol 3-phosphate -> H+ + Glycerol-3-phosphate + Palmitate | cytosol | 3.1.1.5 | - | -
rxn08550: glycerol-3-phosphate acyltransferase (C16:1) | Glycerol-3-phosphate + Hexadecenoyl-ACP -> ACP + 1-hexadec-9-enoyl-sn-glycerol 3-phosphate | cytosol | 2.3.1.15 | - | -
rxn08087: 1-hexadec-7-enoyl-sn-glycerol 3-phosphate O-acyltransferase (n-C16:1) | Hexadecenoyl-ACP + 1-hexadec-9-enoyl-sn-glycerol 3-phosphate -> ACP + 1,2-dihexadec-9-enoyl-sn-glycerol 3-phosphate | cytosol | 2.3.1.51 | - | -
rxn08800: Lysophospholipase L1 (2-acylglycerophosphotidate, n-C16:1) (periplasm) | H2O + 1-hexadec-9-enoyl-sn-glycerol 3-phosphate -> H+ + Glycerol-3-phosphate + hexadecenoate | cytosol | 3.1.1.5 | - | -
rxn08551: glycerol-3-phosphate acyltransferase (C18:0) | Glycerol-3-phosphate + Octadecanoyl-ACP -> ACP + 1-octadecanoyl-sn-glycerol 3-phosphate | cytosol | 2.3.1.15 | - | -
rxn08088: 1-octadecanoyl-sn-glycerol 3-phosphate O-acyltransferase (n-C18:0) | Octadecanoyl-ACP + 1-octadecanoyl-sn-glycerol 3-phosphate -> ACP + 1,2-dioctadecanoyl-sn-glycerol 3-phosphate | cytosol | 2.3.1.51 | - | -
rxn08801: Lysophospholipase L1 (2-acylglycerophosphotidate, n-C18:0) (periplasm) | H2O + 1-octadecanoyl-sn-glycerol 3-phosphate -> H+ + Glycerol-3-phosphate + ocdca | cytosol | 3.1.1.5 | - | -
rxn10202: palmitoyl-glycerol-3-phosphate O-acyltransferase | Glycerol-3-phosphate + Palmitoyl-CoA -> CoA + 1-hexadecanoyl-sn-glycerol 3-phosphate | cytosol | 2.3.1.15 | - | -
rxn10211: palmitoyl-1-acylglycerol-3-phosphate O-acyltransferase | Palmitoyl-CoA + 1-hexadecanoyl-sn-glycerol 3-phosphate -> CoA + 1,2-dihexadecanoyl-sn-glycerol 3-phosphate | cytosol | 2.3.1.51 | - | -
rxn10203: myristoyl-glycerol-3-phosphate O-acyltransferase | Glycerol-3-phosphate + Myristoyl-CoA -> CoA + 1-tetradecanoyl-sn-glycerol 3-phosphate | cytosol | 2.3.1.15 | - | -
rxn10212: myristoyl-1-acylglycerol-3-phosphate O-acyltransferase | Myristoyl-CoA + 1-tetradecanoyl-sn-glycerol 3-phosphate -> CoA + 1,2-ditetradecanoyl-sn-glycerol 3-phosphate | cytosol | 2.3.1.51 | - | -
rxn10205: isoheptadecanoyl-glycerol-3-phosphate O-acyltransferase | Glycerol-3-phosphate + fa11coa -> CoA + 1-isoheptadecanoyl-sn-glycerol 3-phosphate | cytosol | 2.3.1.15 | - | -
rxn10214: isoheptadecanoyl-1-acylglycerol-3-phosphate O-acyltransferase | fa11coa + 1-isoheptadecanoyl-sn-glycerol 3-phosphate -> CoA + 1,2-diisoheptadecanoyl-sn-glycerol 3-phosphate | cytosol | 2.3.1.51 | - | -
rxn10206: anteisoheptadecanoyl-glycerol-3-phosphate O-acyltransferase | Glycerol-3-phosphate + fa12coa -> CoA + 1-anteisoheptadecanoyl-sn-glycerol 3-phosphate | cytosol | 2.3.1.15 | - | -
rxn10215: anteisoheptadecanoyl-1-acylglycerol-3-phosphate O-acyltransferase | fa12coa + 1-anteisoheptadecanoyl-sn-glycerol 3-phosphate -> CoA + 1,2-dianteisoheptadecanoyl-sn-glycerol 3-phosphate | cytosol | 2.3.1.51 | - | -
rxn10207: isotetradecanoyl-glycerol-3-phosphate O-acyltransferase | Glycerol-3-phosphate + fa1coa -> CoA + 1-isotetradecanoyl-sn-glycerol 3-phosphate | cytosol | 2.3.1.15 | - | -
rxn10216: isotetradecanoyl-1-acylglycerol-3-phosphate O-acyltransferase | fa1coa + 1-isotetradecanoyl-sn-glycerol 3-phosphate -> CoA + 1,2-diisotetradecanoyl-sn-glycerol 3-phosphate | cytosol | 2.3.1.51 | - | -
rxn10208: isopentadecanoyl-glycerol-3-phosphate O-acyltransferase | Glycerol-3-phosphate + fa3coa -> CoA + 1-isopentadecanoyl-sn-glycerol 3-phosphate | cytosol | 2.3.1.15 | - | -
rxn10217: isopentadecanoyl-1-acylglycerol-3-phosphate O-acyltransferase | fa3coa + 1-isopentadecanoyl-sn-glycerol 3-phosphate -> CoA + 1,2-diisopentadecanoyl-sn-glycerol 3-phosphate | cytosol | 2.3.1.51 | - | -
rxn10209: anteisopentadecanoyl-glycerol-3-phosphate O-acyltransferase | Glycerol-3-phosphate + fa4coa -> CoA + 1-anteisopentadecanoyl-sn-glycerol 3-phosphate | cytosol | 2.3.1.15 | - | -
rxn10218: anteisopentadecanoyl-1-acylglycerol-3-phosphate O-acyltransferase | fa4coa + 1-anteisopentadecanoyl-sn-glycerol 3-phosphate -> CoA + 1,2-dianteisopentadecanoyl-sn-glycerol 3-phosphate | cytosol | 2.3.1.51 | - | -
rxn10210: isohexadecanoyl-glycerol-3-phosphate O-acyltransferase | Glycerol-3-phosphate + fa6coa -> CoA + 1-isohexadecanoyl-sn-glycerol 3-phosphate | cytosol | 2.3.1.15 | - | -
rxn10219: isohexadecanoyl-1-acylglycerol-3-phosphate O-acyltransferase | fa6coa + 1-isohexadecanoyl-sn-glycerol 3-phosphate -> CoA + 1,2-diisohexadecanoyl-sn-glycerol 3-phosphate | cytosol | 2.3.1.51 | - | -
rxn08454: fatty-acid-CoA ligase (octadecanoate transport via vectoral Co-A coupling) | ATP + CoA + H+ + ocdca -> PPi + AMP + strcoa | cytosol | 6.2.1.3 | - | -
rxn10213: stearoyl-1-acylglycerol-3-phosphate O-acyltransferase | strcoa + 1-octadecanoyl-sn-glycerol 3-phosphate -> CoA + 1,2-dioctadecanoyl-sn-glycerol 3-phosphate | cytosol | 2.3.1.51 | - | -
rxn08453: fatty-acid-CoA ligase (hexadecenoate transport via vectoral Co-A coupling) | ATP + CoA + H+ + hexadecenoate -> PPi + AMP + Hexadecenoyl-CoA | cytosol | 6.2.1.3 | - | -
rxn08455: fatty-acid-CoA ligase (octadecenoate transport via vectoral Co-A coupling) | ATP + CoA + H+ + octadecenoate -> PPi + AMP + Octadecenoyl-CoA | cytosol | 6.2.1.3 | - | -
rxn08798: Lysophospholipase L1 (2-acylglycerophosphotidate, n-C14:1) (periplasm) | H2O + 1-tetradec-7-enoyl-sn-glycerol 3-phosphate -> H+ + Glycerol-3-phosphate + tetradecenoate | cytosol | 3.1.1.5 | - | -
rxn08451: fatty-acid-CoA ligase (tetradecenoate transport via vectoral Co-A coupling) | ATP + CoA + H+ + tetradecenoate -> PPi + AMP + Tetradecenoyl-CoA | cytosol | 6.2.1.3 | - | -
rxn08083: 1-tetradecanoyl-sn-glycerol 3-phosphate O-acyltransferase (n-C12:0) | Dodecanoyl-ACP + 1-dodecanoyl-sn-glycerol 3-phosphate -> ACP + 1,2-didodecanoyl-sn-glycerol 3-phosphate | cytosol | 2.3.1.51 | - | -
rxn08796: Lysophospholipase L1 (2-acylglycerophosphotidate, n-C12:0) (periplasm) | H2O + 1-dodecanoyl-sn-glycerol 3-phosphate -> H+ + Glycerol-3-phosphate + ddca | cytosol | 3.1.1.5 | - | -
rxn08449: fatty-acid-CoA ligase (dodecanoate transport via vectoral Co-A coupling) | ATP + CoA + H+ + ddca -> PPi + AMP + Lauroyl-CoA | cytosol | 6.2.1.3 | - | -
rxn00743: Glycerone phosphate phosphohydrolase (alkaline optimum) | H2O + Glycerone-phosphate -> Phosphate + H+ + Glycerone | cytosol | 3.1.3.1 | - | -
rxn00889: sn-Glycero-3-phospho-1-inositol glycerophosphohydrolase | H2O + sn-glycero-3-Phospho-1-inositol -> Glycerol-3-phosphate + L-Inositol | cytosol | 3.1.4.44, 3.1.4.46 | - | -
rxn00909: 5-Methyltetrahyfrofolate:(acceptor) oxidoreductase | 5-10-Methylenetetrahydrofolate + FADH2 <-> FAD + 5-Methyltetrahydrofolate | cytosol | 1.5.1.20, 1.7.99.5 | - | -
rxn00955: S-(5-deoxy-D-ribos-5-yl)-L-homocysteine homocysteine-lyase | H2O + S-Ribosylhomocysteine -> D-Ribose + Homocysteine | cytosol | 4.4.1.21 | - | -
rxn00973: citrate hydro-lyase | Citrate <-> Isocitrate | cytosol | 4.2.1.3 | - | -
rxn01228: Lactose 6-phosphate galactohydrolase | H2O + Lactose-6-phosphate -> Phosphate + H+ + LACT | cytosol | 3.2.1.23 | - | -
rxn00816: Lactose galactohydrolase | H2O + LACT -> D-Glucose + Galactose | cytosol | 3.2.1.108, 3.2.1.23 | - | -
rxn00815: D-Galactose:oxygen 6-oxidoreductase | O2 + Galactose -> H2O2 + D-galacto-Hexodialdose | cytosol | 1.1.3.9 | - | -
rxn08582: aldose-1-epimerase | beta D-Galactose <-> Galactose | cytosol | 5.1.3.3 | - | -
rxn01237: butanoate:NAD+ delta2-oxidoreductase | NADH + H+ + 2-Butenoate -> NAD + Butyrate | cytosol | 1.3.1.31 | - | -
rxn01241: Dihydrolipoamide:NAD+ oxidoreductase | NAD + Dihydrolipoamide <-> NADH + H+ + Lipoamide | cytosol | 1.8.1.4 | - | -
rxn01259: Isomaltose 6-alpha-D-glucanohydrolase | H2O + Brachiose -> 2 D-Glucose | cytosol | 3.2.1.10 | - | -
rxn01321: N-Acyl-O-acetylneuraminate O-acetylesterase | H2O + N-Acetyl-O-acetylneuraminate -> Acetate + H+ + Neu5Ac | cytosol | 3.1.1.53 | - | -
rxn01562: Pyrimidine-5'-nucleotide phosphoribo(deoxyribo)hydrolase | H2O + Pyrimidine 5'-nucleotide -> 3 H+ + ribose-5-phosphate + Pyrimidine | cytosol | 3.2.2.10 | - | -
rxn01650: Pyrimidine-nucleoside:orthophosphate alpha-D-ribosyltransferase | Phosphate + N-D-Ribosylpyrimidine <-> Pyrimidine + Ribose 1-phosphate | cytosol | 2.4.2.2 | - | -
rxn01684: Purine nucleoside:orthophosphate ribosyltransferase | Phosphate + H+ + Nebularine <-> Purine + Ribose 1-phosphate | cytosol | 2.4.2.1 | - | -
rxn01741: Shikimate:NADP+ 5-oxidoreductase | NADPH + H+ + 5-Dehydroshikimate -> NADP + Shikimate | cytosol | 1.1.1.25 | - | -
rxn01748: Allantoin amidohydrolase | H2O + Allantoin -> H+ + Allantoate | cytosol | 3.5.2.5 | - | -
rxn01982: 2-Acyl-sn-glycero-3-phosphocholine acylhydrolase | H2O + 3-Lysolecithin -> Carboxylic acid + H+ + Glycerophosphocholine | cytosol | 3.1.1.5 | - | -
rxn02023: (R)-10-Hydroxystearate 10-hydro-lyase | H2O + Oleate -> (R)-10-Hydroxystearate | cytosol | 4.2.1.53 | - | -
rxn02106: 2-Propyn-1-al:NAD+ oxidoreductase | H2O + NAD + 2-Propyn-1-al -> NADH + 2 H+ + Propynoate | cytosol | 1.2.1.3 | - | -
rxn02138: dTDPglucose 4-epimerase | dTDPglucose <-> dTDP-galactose | cytosol | 5.1.3.2 | - | -
rxn02187: 2-Acetolactate methylmutase | 2-Oxo-3-hydroxyisovalerate -> ALCTT | cytosol | 5.4.99.3, 1.1.1.86 | - | -
rxn02195: 3'-Ribonucleotide phosphohydrolase | H2O + 3'-Ribonucleotide -> Phosphate + H+ + Ribonucleoside | cytosol | 3.1.3.6 | - | -
rxn02454: Nucleoside-2',3'-cyclic-phosphate 3'-nucleotidohydrolase | H2O + 2',3'-Cyclic nucleotide -> Nucleoside 3'-phosphate | cytosol | 3.1.4.16 | - | -
rxn02581: Galactosylglycerol galactohydrolase | H2O + Galactosylglycerol -> Glycerol + Galactose | cytosol | 3.2.1.23 | - | -
rxn02632: (S,S)-Butane-2,3-diol:NAD+ oxidoreductase | NAD + (S,S)-2,3-Butanediol <-> NADH + H+ + (S)-Acetoin | cytosol | 1.1.1.76 | - | -
rxn02822: Digalactosylceramide galactohydrolase | H2O + Digalactosylceramide -> Galactose + Cerebroside | cytosol | 3.2.1.22 | - | -
rxn02875: N-Acetylmuramoyl-Ala amidohydrolase | H2O + N-Acetylmuramoyl-Ala <-> L-Alanine + N-Acetyl-D-muramoate | cytosol | 3.5.1.28 | - | -
rxn14346: N-Acetylmuramoyl-Ala amidohydrolase | H2O + N-Acetylmuramoyl-Ala <-> L-Alanine + N-Acetylmuramate | cytosol | 3.5.1.28 | - | -
rxn02922: Trihexosylceramide N-acetylhexosaminohydrolase | H2O + Globoside -> N-Acetyl-D-chondrosamine + Trihexosylceramide | cytosol | 3.2.1.52 | - | -
rxn02936: 3-Phospho-D-erythronate hydro-lyase | 3-Phospho-D-erythronate <-> H2O + Phosphoenol-4-deoxy-3-tetrulosonate | cytosol | 4.2.1.11 | - | -
rxn02990: (S)-4-Amino-5-oxopentanoate:NADP+ 5-oxidoreductase | NADP + Phosphate + L-Glutamate1-semialdehyde <-> NADPH + L-Glutamyl 1-phosphate | cytosol | 1.2.1.41 | - | -
rxn03094: Glycodeoxycholate amidohydrolase | H2O + Glycodeoxycholate <-> Glycine + Deoxycholate | cytosol | 3.5.1.24 | - | -
rxn09631: thiazole phosphate synthesis (xylulose 5-phosphate), yeast-specific | Glycine + H+ + L-Cysteine + D-Xylulose5-phosphate + O-Acetyl-L-homoserine -> 3 H2O + CO2 + NH3 + Pyruvate + Acetate + GABA + 4-Methyl-5--2-phosphoethyl-thiazole | cytosol | - | - | -
rxn11676: acetyl-phosphate ammonia:thioredoxin disulfide | Phosphate + Glycine + 2 H+ + trdrd -> H2O + NH3 + Acetylphosphate + trdox | cytosol | 1.21.4.2 | - | -
rxn11677: acetyl-phosphate methylamine:thioredoxin disulfide | H2O + Methanamine + Acetylphosphate + trdox <-> Phosphate + 2 H+ + Sarcosine + trdrd | cytosol | 1.21.4.3 | - | -
rxn05733: cysteine synthase (Thiosulfate) | H2S2O3 + O-Acetyl-L-serine + trdrd -> Acetate + Sulfite + L-Cysteine + trdox | cytosol | 4.2.99.8, 2.5.1.47, 2.5.1.49 | - | -
rxn06641: 2'-Deoxyribonucleoside diphosphate:oxidized-thioredoxin | trdrd + Ribonucleoside diphosphate -> H2O + 2'-Deoxyribonucleoside diphosphate + trdox | cytosol | 1.17.4.1 | - | -
rxn06648: 2'-Deoxyribonucleoside triphosphate:oxydized-thioredoxin | Ribonucleoside triphosphate + trdrd -> H2O + 2'-Deoxyribonucleoside triphosphate + trdox | cytosol | 1.17.4.2 | - | -
rxn03095: Taurodeoxycholate amidohydrolase | H2O + Taurodeoxycholate <-> Taurine + Deoxycholate | cytosol | 3.5.1.24 | - | -
rxn03102: 1-(1-Alkenyl)-sn-glycero-3-phosphocholine acylhydrolase | H2O + 1-Alkenylglycerophosphocholine -> H+ + Glycerophosphocholine + Alkenate | cytosol | 3.1.1.5 | - | -
rxn03264: ATP:L-methione S-adenosyltransferase | H2O + ATP + Selenomethionine <-> Phosphate + PPi + Se-Adenosylselenomethionine | cytosol | 2.5.1.6 | - | -
rxn03269: dTDP-6-deoxy-L-mannose:NADP+ 4-oxidoreductase | NADPH + H+ + GDP-4-oxo-L-rhamnose -> NADP + GDP-L-rhamnose | cytosol | 1.1.1.133 | - | -
rxn03282 | NAD + 5beta-Cholestane-3alpha,7alpha,26-triol <-> NADH + H+ + 3alpha,7alpha-Dihydroxy-5beta-cholestan-26-al | cytosol | 1.1.1.1 | - | -
rxn03106: 3alpha,7alpha-Dihydroxy-5beta-cholestan-26-al:NAD+ oxidoreductase | H2O + NAD + 3alpha,7alpha-Dihydroxy-5beta-cholestan-26-al -> NADH + 2 H+ + 3alpha,7alpha-Dihydroxy-5beta-cholestanate | cytosol | 1.2.1.3 | - | -
rxn03374: Selenocystathionine Lysteine-lyase (deaminating) | H2O + Selenocystathionine <-> NH3 + 2-Oxobutyrate + Selenocysteine | cytosol | 4.4.1.1 | - | -
rxn03387: Bilirubin beta-diglucuronide glucuronosohydrolase | 2 H2O + 4 H+ + Bilirubin-bisglucuronoside -> 2 Glucuronate + D-Urobilinogen | cytosol | 3.2.1.31 | - | -
rxn11641: Bilirubin beta-diglucuronide glucuronosohydrolase | 2 H2O + 6 H+ + Bilirubin-bisglucuronoside + Donor <-> 2 Glucuronate + D-Urobilinogen + Oxidized donor | cytosol | 1.-.-.-, 3.2.1.31 | - | -
rxn03409: Undecaprenyl-diphospho-N-acetylmuramoyl-(N-acetylglucosamine)- | ATP + NH3 + Undecaprenyl-diphospho-N-acetylmuramoyl--N-acetylglucosamine-L-ala-D-glu-meso-2-6-diaminopimeloyl-D-ala-D-ala -> ADP + Phosphate + H+ + Undecaprenyl-diphospho-N-acetylmuramoyl-(N-acetylglucosamine)-L-alanyl-D-glutaminyl-meso-2,6-diaminopimeloyl-D-alanyl-D-alanine | cytosol | 6.3.1.2 | - | -
rxn03462: Gal-beta1->3GalNAc-beta1->4Gal-beta1->4Glc-beta1->1'Cer | H2O + GA1 -> Galactose + GA2 | cytosol | 3.2.1.23 | - | -
rxn02495: beta-D-Galactosyl-1,4-beta-D-glucosylceramide | H2O + GA2 -> N-Acetyl-D-chondrosamine + LacCer | cytosol | 3.2.1.52 | - | -
rxn03465: Acylneuraminyl hydrolase | H2O + GQ1 -> Neu5Ac + GT1b | cytosol | 3.2.1.18 | - | -
rxn03467 | H2O + GT1b -> Neu5Ac + GD1b | cytosol | 3.2.1.18 | - | -
rxn03548 | trans-3-Chloro-2-propene-1-ol -> 2 H+ + 3-Chloroallyl aldehyde | cytosol | 1.1.1.1 | - | -
rxn03553: ADPglucose:sn-glycerol-3-phosphate 2-beta-D-glucosyltransferase | H2O + 3-Chloroallyl aldehyde -> 3 H+ + cis-3-Chloroacrylic acid | cytosol | 1.2.1.3 | - | -
rxn03549 | cis-3-Chloro-2-propene-1-ol -> 2 H+ + 3-Chloroallyl aldehyde | cytosol | 1.1.1.1 | - | -
rxn03634: beta-D-Galactopyranosyl-(13)-N-acetyl-D-hexosamine:phosphate | Phosphate + H+ + Lacto-N-biose <-> N-Acetyl-D-glucosamine + D-Galactose 1-phosphate | cytosol | 2.4.1.211 | - | -
rxn04960: CoA:NADP+ oxidoreductase | NADPH + H+ + CoA-disulfide -> NADP + 2 CoA | cytosol | 1.8.1.14 | - | -
rxn05030: di-trans,poly-cis-decaprenyl-diphosphate:isopentenyl-diphosphate | Isopentenyldiphosphate + all trans Decaprenyl diphosphate -> PPi + Bactoprenyl diphosphate | cytosol | 2.5.1.31 | - | -
rxn08958: murein polymerizing transglycosylase 2 (three linked units) | Undecaprenyl-diphospho-N-acetylmuramoyl--N-acetylglucosamine-L-ala-D-glu-meso-2-6-diaminopimeloyl-D-ala-D-ala + two linked disacharide pentapeptide murein units (uncrosslinked, middle of chain) <-> Bactoprenyl diphosphate + three linked disacharide pentapeptide murein units (uncrosslinked, middle of chain) | cytosol | - | - | -
rxn08889: murein crosslinking transpeptidase 1A:(A2pm->D-ala) (periplasm) | three linked disacharide pentapeptide murein units (uncrosslinked, middle of chain) <-> 2 D-Alanine + three disacharide linked murein units (pentapeptide crosslinked tetrapeptide (A2pm->D-ala) tetrapeptide corsslinked tetrapeptide (A2pm->D-ala)) (middle of chain) | cytosol | - | - | -
rxn08890: murein D,D-carboxypeptidase (murein5px4p) (periplasm) | H2O + two disacharide linked murein units, pentapeptide crosslinked tetrapeptide (A2pm->D-ala) (middle of chain) <-> D-Alanine + two disacharide linked murein units, tetrapeptide corsslinked tetrapeptide (A2pm->D-ala) (middle of chain) | cytosol | 3.4.16.4 | - | -
rxn08891: murein D,D-carboxypeptidase (murein5px4px4p) (periplasm) | H2O + three disacharide linked murein units (pentapeptide crosslinked tetrapeptide (A2pm->D-ala) tetrapeptide corsslinked tetrapeptide (A2pm->D-ala)) (middle of chain) <-> D-Alanine + three disacharide linked murein units (tetrapeptide crosslinked tetrapeptide (A2pm->D-ala) & tetrapeptide corsslinked tetrapeptide (A2pm->D-ala)) (middle of chain) | cytosol | 3.4.16.4 | - | -
rxn08892: murein D,D-carboxypeptidase (murein5p5p) (periplasm) | H2O + two linked disacharide pentapeptide murein units (uncrosslinked, middle of chain) <-> D-Alanine + two linked disacharide pentapeptide and tetrapeptide murein units (uncrosslinked, middle of chain) | cytosol | 3.4.16.4 | - | -
rxn08893: murein D,D-carboxypeptidase (murein5p4p) (periplasm) | H2O + two linked disacharide pentapeptide and tetrapeptide murein units (uncrosslinked, middle of chain) <-> D-Alanine + two linked disacharide tetrapeptide murein units (uncrosslinked, middle of chain) | cytosol | 3.4.16.4 | - | -
rxn08894: murein D,D-carboxypeptidase (murein5p3p) (periplasm) | H2O + two linked disacharide pentapeptide and tripeptide murein units (uncrosslinked, middle of chain) <-> D-Alanine + two linked disacharide tetrapeptide and tripeptide murein units (uncrosslinked, middle of chain) | cytosol | 3.4.16.4 | - | -